MapMan bin: Coenzyme metabolism > tetrapyrrole biosynthesis > heme biosynthesis and modification > ferrochelatase
Species: Oryza sativa Japonica Group
Database: MapMan bin assignment (MapMan store resource 541)
Identifier: 7.12.5.1
Parent bin: Coenzyme metabolism > tetrapyrrole biosynthesis > heme biosynthesis and modification

Genes assigned to this bin (2):
- LOC4338537 (ferrochelatase-2, chloroplastic-like)
- LOC4346651 (ferrochelatase-1, chloroplastic-like)
